L-isoleucine biosynthesis in Clostridium combesii

Class: Amino-acid biosynthesis. Proteins placed by automatic annotation (unreviewed entries).

Sub-pathway: 2-oxobutanoate from L-threonine
Step 1 of 1: threonine ammonia-lyase (EC 4.3.1.19). Genes: CS538_17815 (A0A2G7H5V9)
  L-threonine = 2-oxobutanoate + NH4(+) [RHEA:22108]
